A KEGG organism pathway
Organism: Ictalurus punctatus (channel catfish) (Eukaryotes > Animals > Fishes > Siluriformes)
The steps and any description are KEGG's general ones. This genome's genes are matched to them by orthology.

Interactions and regulation (reference wiring, genes placed by orthology)
* ncbp1 binds upf1.
* nudt21 binds cpsf6.
* clp1 binds pcf11.
* The complex of fip1l1a/fip1l1b + cpsf3 + cpsf2 + cpsf1 + cpsf4 binds the complex of wdr33 + wdr82 + pp1b group (pp1b, ppp1cc, ppp1cb, ppp1caa, 108274218 [PPP1C]) + ssu72.
* nxf1b/108269322 [NXF] binds nxt2.
* sympk binds the complex of cstf1 + cstf2 + cstf3.
* msi1b/dazap1/msi2a binds pabpc1l/108255406 [PABPC]/108263329 [PABPC].
* etf1a/etf1b binds the complex of upf1 + upf2.
* The complex of upf1 + upf2 binds gspt1l/gspt1.
* gspt1l/gspt1 binds pabpc1l/108255406 [PABPC]/108263329 [PABPC].
* smg1 binds ppp2cb group (ppp2cb, ppp2caa, ppp2r1ba, ppp2r1bb, ppp2r2ca, ppp2r2cb, ppp2r2d, ppp2r2ab, ppp2r2bb, ppp2r3b, ppp2r3c, ppp2r3a, ppp2r5cb, ppp2r5a, ppp2r5ea, ppp2r5d, ppp2r5eb, ppp2r5b, 108269042 [PPP2R2]) and smg7.
* smg1 activates upf1 by phosphorylation and binding.
* smg7 binds smg5 and upf1.
* smg5 binds upf1.
* ppp2cb group binds smg5 and smg6.
* smg6 binds upf1.
* hbs1l binds pelo.

Genes
* rnmt (108257296): mRNA cap guanine-N7 methyltransferase [K00565; EC 2.1.1.56]
* etf1a (108275025): peptide chain release factor subunit 1 [K03265]
* etf1b (108277127): peptide chain release factor subunit 1 [K03265]
* gspt1l (100304847): peptide chain release factor subunit 3 [K03267]
* gspt1 (108274234): peptide chain release factor subunit 3 [K03267]
* ppp2r1ba (108260120): protein phosphatase 2, regulatory subunit A, beta a [K03456]
* ppp2r1bb (108277698): serine/threonine-protein phosphatase 2A 65 kDa regulatory subunit A beta isoform [K03456]
* ppp2r2ca (108260680): protein phosphatase 2, regulatory subunit B, gamma a [K04354]
* ppp2r2cb (108269016): serine/threonine-protein phosphatase 2A 55 kDa regulatory subunit B beta isoform [K04354]
* 108269042: serine/threonine-protein phosphatase 2A 55 kDa regulatory subunit B beta isoform isoform X1 [K04354]
* ppp2r2d (108273980): serine/threonine-protein phosphatase 2A 55 kDa regulatory subunit B delta isoform [K04354]
* ppp2r2ab (108277296): serine/threonine-protein phosphatase 2A 55 kDa regulatory subunit B alpha isoform isoform X1 [K04354]
* ppp2r2bb (108279019): protein phosphatase 2, regulatory subunit B, beta b isoform X1 [K04354]
* ppp2cb (100528132): serine/threonine-protein phosphatase 2A catalytic subunit beta isoform [K04382; EC 3.1.3.16]
* ppp2caa (108274658): protein phosphatase 2 catalytic subunit alpha a [K04382; EC 3.1.3.16]
* sympk (108259898): symplekin [K06100]
* pp1b (100528446): serine/threonine-protein phosphatase pp1-beta catalytic subunit [K06269; EC 3.1.3.16]
* ppp1cc (108259981): serine/threonine-protein phosphatase PP1-gamma catalytic subunit A [K06269; EC 3.1.3.16]
* ppp1cb (108269700): serine/threonine-protein phosphatase PP1-beta catalytic subunit [K06269; EC 3.1.3.16]
* 108274218: serine/threonine-protein phosphatase alpha-2 isoform [K06269; EC 3.1.3.16]
* ppp1caa (108280818): protein phosphatase 1, catalytic subunit, alpha isozyme a [K06269; EC 3.1.3.16]
* pelo (108274219): protein pelota [K06965]
* smg1 (108280619): serine/threonine-protein kinase SMG1 isoform X1 [K08873; EC 2.7.11.1]
* smg6 (108276907): protein SMG6 [K11124; EC 3.1.-.-]
* smg5 (108256630): protein SMG5 [K11125]
* ppp2r3b (108266308): serine/threonine-protein phosphatase 2A regulatory subunit B'' subunit beta isoform X1 [K11583]
* ppp2r3c (108269880): serine/threonine-protein phosphatase 2A regulatory subunit B'' subunit gamma isoform X1 [K11583]
* ppp2r3a (108278011): serine/threonine-protein phosphatase 2A regulatory subunit B'' subunit alpha isoform X1 [K11583]
* ppp2r5cb (108257814): protein phosphatase 2, regulatory subunit B', gamma b isoform X1 [K11584]
* ppp2r5a (108257875): serine/threonine-protein phosphatase 2A 56 kDa regulatory subunit alpha isoform isoform X1 [K11584]
* ppp2r5ea (108257929): protein phosphatase 2, regulatory subunit B', epsilon [K11584]
* ppp2r5d (108263042): serine/threonine-protein phosphatase 2A 56 kDa regulatory subunit delta isoform isoform X1 [K11584]
* ppp2r5eb (108263679): protein phosphatase 2, regulatory subunit B', epsilon isoform X1 [K11584]
* ppp2r5b (108267535): serine/threonine-protein phosphatase 2A 56 kDa regulatory subunit beta isoform [K11584]
* ddx39b (108272881): DEAD (Asp-Glu-Ala-Asp) box polypeptide 39B [K12812; EC 5.6.2.7]
* acin1b (108267949): apoptotic chromatin condensation inducer in the nucleus [K12875]
* rbm8a (108256194): RNA-binding protein 8A [K12876]
* magoh (100528367): protein mago nashi [K12877]
* alyref (108279173): THO complex subunit 4 [K12881]
* ncbp1 (108274938): nuclear cap-binding protein subunit 1 [K12882]
* eif4a3 (100528400): eukaryotic initiation factor 4A-III [K13025; EC 5.6.2.7]
* taf15 (108280676): TATA-binding protein-associated factor 2N isoform X1 [K13098]
* pnn (108270361): pinin [K13114]
* 108255406: polyadenylate-binding protein 1 isoform X1 [K13126]
* 108263329: polyadenylate-binding protein 1-like [K13126]
* pabpc1l (108265404): polyadenylate-binding protein 1-like isoform X1 [K13126]
* srrm1 (108270153): serine/arginine repetitive matrix protein 1 [K13171]
* rngtt (108256101): mRNA-capping enzyme isoform X1 [K13917; EC 2.7.7.50, 3.6.1.74]
* 108269322: nuclear RNA export factor [K14284]
* nxf1b (108278769): nuclear RNA export factor [K14284]
* nxt2 (108268938): NTF2-related export protein 1/2 [K14285]
* pym1 (108266056): partner of Y14 and mago [K14294]
* casc3 (108258180): protein CASC3 [K14323]
* sap18 (108266571): histone deacetylase complex subunit SAP18 [K14324]
* 108276766: RNA-binding protein with serine-rich domain 1 [K14325]
* upf1 (108280546): regulator of nonsense transcripts 1 [K14326; EC 5.6.2.5, 5.6.2.3]
* upf2 (108275048): regulator of nonsense transcripts 2 [K14327]
* papola (108258046): poly(A) polymerase alpha [K14376; EC 2.7.7.19]
* papolg (108263564): poly(A) polymerase gamma isoform X1 [K14376; EC 2.7.7.19]
* nudt21 (100528826): cleavage and polyadenylation specificity factor subunit 5 [K14397]
* cpsf6 (108279487): cleavage and polyadenylation specificity factor subunit 6 isoform X1 [K14398]
* clp1 (108268688): polyribonucleotide 5'-hydroxyl-kinase Clp1 isoform X1 [K14399; EC 2.7.1.78]
* pcf11 (108278740): pre-mRNA cleavage complex 2 protein Pcf11 [K14400]
* cpsf1 (108257279): cleavage and polyadenylation specificity factor subunit 1 isoform X1 [K14401]
* cpsf2 (108257720): cleavage and polyadenylation specificity factor subunit 2 [K14402]
* cpsf3 (100304904): cleavage and polyadenylation specificity factor subunit 3 [K14403; EC 3.1.27.-]
* cpsf4 (100528569): cleavage and polyadenylation specificity factor subunit 4 [K14404]
* fip1l1a (108257999): pre-mRNA 3'-end-processing factor FIP1 [K14405]
* fip1l1b (108260848): pre-mRNA 3'-end-processing factor FIP1 [K14405]
* cstf1 (108254957): cleavage stimulation factor subunit 1 [K14406]
* cstf2 (108268854): cleavage stimulation factor subunit 2 [K14407]
* cstf3 (108264728): cleavage stimulation factor subunit 3 [K14408]
* smg7 (108267336): protein SMG7 [K14409]
* msi1b (108264917): RNA-binding protein Musashi homolog 1b [K14411]
* dazap1 (108271153): DAZ-associated protein 1 isoform X1 [K14411]
* msi2a (108276910): RNA-binding protein Musashi homolog 2a isoform X1 [K14411]
* hbs1l (108276109): elongation factor 1 alpha-like protein [K14416]
* wdr82 (108272086): WD repeat-containing protein 82 [K14962]
* wdr33 (108280511): polyadenylation factor subunit 2 [K15542]
* ssu72 (100528076): RNA polymerase II subunit A C-terminal domain phosphatase SSU72 [K15544; EC 3.1.3.16]
* ddx19b (108255077): ATP-dependent RNA helicase DDX19B [K18655; EC 5.6.2.7]
* ddx19a (108275535): ATP-dependent RNA helicase DDX19A [K18655; EC 5.6.2.7]
* gle1 (108265614): nucleoporin GLE1 [K18723]
* tardbpb (108271795): TAR DNA-binding protein 43 [K23600]
* tardbpa (108276095): TAR DNA-binding protein 43 [K23600]

The pathway described above: mRNA surveillance pathway - Ictalurus punctatus (channel catfish)
KEGG pathway ipu03015
Class: Genetic Information Processing > Translation
